Organism: Homo sapiens
Evidence: text mining, prediction, high-throughput screens or automatic expansion of pathway diagrams; not curated as such by hand

Text-mined or predicted regulation:
1. PRKDC (DNA-dependent protein kinase catalytic subunit) acts on [this gene product] [NetworKIN; PMID 17570479]
2. Transcription factors without a cited paper, each regulates transcription of [this gene product]: AHR, ATF2, ATF3, BMAL1, CEBPB, CREB1, ELF3, ESRRA, ETV1, FLI1, FOSL1, FOSL2, FOXM1, HNF1B, HOXA9, IRF1, JUN, JUND, KDM5B, KLF3, KLF4, KLF6, MAFF, MAFK, MAX, MEIS1, MYC, MYCN, NANOG, NCOA2, NCOA3, NFE2, NR2F2, NR3C1, NR4A1, NR5A2, PAX8, PBX3, PGR, PPARG, RELA, RXRA, SETDB1, SMAD3, SNAI2, TCF4, TCF7L2, TEAD4, TERF2, TP73, TWIST1, XBP1, ZC3H8, ZNF143, ZNF750, ZNF766, ZZZ3 [ReMap, DoRothEA confidence D]; CDX2, FOXA2, TCF12, TFAP4, TP63 [JASPAR, ReMap, DoRothEA confidence C]; CEBPA, ETS1, FOXP1, GATA2, HNF4A, SPI1, TAL1, TFAP2C [PAZAR, ReMap, DoRothEA confidence B]; CTCF [ENCODE-proximal, HOCOMOCO, JASPAR, PAZAR, ReMap, DoRothEA confidence B]; CTCFL, FOS, HOXB13 [HOCOMOCO, ReMap, DoRothEA confidence C]; E2F1, E2F4, EGR1, PRDM14, SOX2, STAT1 [PAZAR, DoRothEA confidence D]; FOXA1 [HOCOMOCO, PAZAR, ReMap, DoRothEA confidence B]; GATA6, SRF, STAT5B [ARACNe-GTEx, HOCOMOCO, ReMap, DoRothEA confidence B]; MEF2A, NFIC, TEAD1 [ARACNe-GTEx, ReMap, DoRothEA confidence C]; MITF [ARACNe-GTEx, PAZAR, ReMap, DoRothEA confidence B]; MYOD1, RUNX1, RUNX2 [HOCOMOCO, JASPAR, ReMap, DoRothEA confidence C]; STAT3 [ENCODE-proximal, ReMap, DoRothEA confidence D]; TP53 [HOCOMOCO, JASPAR, PAZAR, ReMap, DoRothEA confidence B]
3. Phosphorylation at Thr852 by PRKDC [KEA; PMID 17570479]

Target: SVIL
Identifier: O95425
Protein name: Supervillin